Pathway: AGE-RAGE signaling pathway in diabetic complications - Meriones unguiculatus (Mongolian gerbil)
KEGG pathway mun04933
Organism: Meriones unguiculatus (Mongolian gerbil) (Eukaryotes > Animals > Mammals > Rodents)
The steps and any description are KEGG's general ones. This genome's genes are matched to them by orthology.
Class: Human Diseases > Endocrine and metabolic disease

Interactions and regulation (reference wiring, genes placed by orthology):
  Agt activates Agtr1/110539373 [AGTR1].
  Agtr1/110539373 [AGTR1] indirectly activates Tgfb2/Tgfb3 and Tgfb1.
  Tgfb1 activates Tgfbr2.
  Tgfb2/Tgfb3 activates Tgfbr2.
  Tgfbr1 phosphorylates Smad2/Smad3.
  Smad2/Smad3 activates Smad4.
  Calcium cation activates Prkca group (Prkca, Prkcb, Prkcd, Prkce, Prkcz).
  Prkca group indirectly activates Mapk3/Mapk1, Mapk14 group (Mapk14, Mapk13, Mapk12, Mapk11) and Mapk8/Mapk9/Mapk10 by phosphorylation.
  Prkca group indirectly activates Nox1/Cybb/Nox4.
  Mapk14 group indirectly activates Jun and Rela/Nfkb1.
  Mapk14 group indirectly activates Smad2/Smad3 by phosphorylation.
  Jun induces expression of Tgfb1, Ager, Vegfa group (Vegfa, Vegfb, Vegfd, Vegfc), 110564365 [CCL2], Serpine1, Sele, Vcam1, Icam1, Mmp2, Il1a/Il1b, Il6, Tnf, F3, Edn1 and Thbd.
  Rela/Nfkb1 induces expression of Ager, Vegfa group, 110564365 [CCL2], Serpine1, Sele, Vcam1, Icam1, Mmp2, Il1a/Il1b, Il6, Tnf, F3, Edn1 and Thbd.
  Mapk3/Mapk1 indirectly activates Jun and Rela/Nfkb1.
  Mapk3/Mapk1 indirectly activates Smad2/Smad3 by phosphorylation.
  Mapk8/Mapk9/Mapk10 indirectly activates Jun and Rela/Nfkb1.
  [Protein]-N(epsilon)-(carboxymethyl)lysine/[Protein]-N(epsilon)-(carboxyethyl)lysine/[Protein]-pyrraline activates Ager.
  Ager activates Nox1/Cybb/Nox4 and Diaph1.
  Ager indirectly activates Plcd3 group (Plcd3, Plcd1, Plcd4, Plcb2, Plcb3, Plcb1, Plcg1, Plcg2, Plce1, 110563159 [PLCB]) and Pik3cb group (Pik3cb, Pik3ca, Pik3cd, Pik3r2, Pik3r1, Pik3r3).
  Ager activates Jak2 by phosphorylation.
  Plcd3 group activates Diacylglycerol and D-myo-Inositol 1,4,5-trisphosphate.
  Diacylglycerol activates Prkca group.
  Diaph1 indirectly activates Rac1/Cdc42.
  Rac1/Cdc42 indirectly activates Mapk8/Mapk9/Mapk10 and Mapk14 group.
  Pik3cb group indirectly activates Akt2/Akt1/Akt3 and Casp3.
  Akt2/Akt1/Akt3 indirectly activates Rela/Nfkb1.
  Jak2 activates Stat3, Stat1/Stat3 and 110550874 [STAT5A]/110550889 [STAT5B] by phosphorylation.
  Stat3 induces expression of Pim1 and Nfatc1.
  Pim1 indirectly activates Nfatc1.
  110550874 [STAT5A]/110550889 [STAT5B] induces expression of Ccnd1.
  Stat1/Stat3 induces expression of Col1a1/Col1a2/110549915 [COL1A].
  Hras group (Hras, Kras, Nras, 110544642 [NRAS]) indirectly activates Mapk3/Mapk1 and Mapk14 group.
  N-Acylsphingosine indirectly activates Mapk8/Mapk9/Mapk10 and Mapk14 group.
  Mapk14 group indirectly activates Foxo1 and Bax.
  Mapk14 group indirectly inhibits Bcl2.
  Bax indirectly activates Casp3.
  Bcl2 indirectly activates Casp3.
  Mapk8/Mapk9/Mapk10 indirectly activates Foxo1 and Bax.
  Mapk8/Mapk9/Mapk10 indirectly inhibits Bcl2.
  Nos3 indirectly activates Mapk14 group and Mapk8/Mapk9/Mapk10.
  Ager indirectly activates Prkcb.
  Prkcb indirectly activates Mapk8/Mapk9/Mapk10.
  Mapk8/Mapk9/Mapk10 indirectly activates Egr1.

Genes:
  Pik3cb (110548394): phosphatidylinositol 4,5-bisphosphate 3-kinase catalytic subunit beta isoform isoform X1 [K00922; EC 2.7.1.153]
  Pik3ca (110556252): phosphatidylinositol 4,5-bisphosphate 3-kinase catalytic subunit alpha isoform [K00922; EC 2.7.1.153]
  Pik3cd (110565112): phosphatidylinositol 4,5-bisphosphate 3-kinase catalytic subunit delta isoform isoform X1 [K00922; EC 2.7.1.153]
  Plcg1 (110552794): 1-phosphatidylinositol 4,5-bisphosphate phosphodiesterase gamma-1 isoform X1 [K01116; EC 3.1.4.11]
  Mmp2 (110545189): 72 kDa type IV collagenase [K01398; EC 3.4.24.24]
  Cdk4 (110561245): cyclin-dependent kinase 4 [K02089; EC 2.7.11.22]
  Bax (110560658): apoptosis regulator BAX isoform X1 [K02159]
  Bcl2 (110557800): apoptosis regulator Bcl-2 [K02161]
  Casp3 (132653623): caspase-3 isoform X1 [K02187; EC 3.4.22.56]
  Nfkb1 (110558602): nuclear factor NF-kappa-B p105 subunit isoform X2 [K02580]
  Pik3r2 (110549145): phosphatidylinositol 3-kinase regulatory subunit beta [K02649]
  Pik3r1 (110553683): phosphatidylinositol 3-kinase regulatory subunit alpha isoform X1 [K02649]
  Pik3r3 (110563512): phosphatidylinositol 3-kinase regulatory subunit gamma isoform X1 [K02649]
  Prkca (110555335): protein kinase C alpha type [K02677; EC 2.7.11.13]
  Hras (110553931): GTPase HRas isoform X1 [K02833]
  Tnf (110560136): LOW QUALITY PROTEIN: tumor necrosis factor [K03156]
  F3 (110559856): tissue factor [K03901]
  Thbd (110555879): thrombomodulin [K03907]
  Serpine1 (110566254): plasminogen activator inhibitor 1 [K03982]
  110539373: type-1 angiotensin II receptor [K04166]
  Agtr1 (110563019): type-1 angiotensin II receptor [K04166]
  Mapk3 (110547978): mitogen-activated protein kinase 3 [K04371; EC 2.7.11.24]
  Mapk1 (110553796): mitogen-activated protein kinase 1 isoform X2 [K04371; EC 2.7.11.24]
  Il1a (110551396): interleukin-1 alpha [K04383]
  Tgfbr2 (110547249): TGF-beta receptor type-2 isoform X1 [K04388; EC 2.7.11.30]
  Rac1 (110557417): ras-related C3 botulinum toxin substrate 1 isoform X1 [K04392]
  Cdc42 (110545010): cell division control protein 42 homolog isoform X2 [K04393]
  Mapk8 (110552285): mitogen-activated protein kinase 8 isoform X1 [K04440; EC 2.7.11.24]
  Mapk9 (110557386): mitogen-activated protein kinase 9 isoform X1 [K04440; EC 2.7.11.24]
  Mapk10 (110562875): mitogen-activated protein kinase 10 isoform X1 [K04440; EC 2.7.11.24]
  Mapk14 (110546562): mitogen-activated protein kinase 14 isoform X1 [K04441; EC 2.7.11.24]
  Mapk13 (110546585): mitogen-activated protein kinase 13 [K04441; EC 2.7.11.24]
  Mapk12 (110549673): mitogen-activated protein kinase 12 [K04441; EC 2.7.11.24]
  Mapk11 (110549680): mitogen-activated protein kinase 11 isoform X1 [K04441; EC 2.7.11.24]
  Nfatc1 (110550273): nuclear factor of activated T-cells, cytoplasmic 1 isoform X1 [K04446]
  Jak2 (110547004): tyrosine-protein kinase JAK2 [K04447; EC 2.7.10.2]
  Jun (110559727): transcription factor Jun [K04448]
  Akt2 (110556719): RAC-beta serine/threonine-protein kinase isoform X1 [K04456; EC 2.7.11.1]
  Akt1 (110558966): RAC-alpha serine/threonine-protein kinase [K04456; EC 2.7.11.1]
  Akt3 (110564898): RAC-gamma serine/threonine-protein kinase isoform X1 [K04456; EC 2.7.11.1]
  Smad2 (110550301): mothers against decapentaplegic homolog 2 isoform X1 [K04500]
  Smad4 (110550715): mothers against decapentaplegic homolog 4 isoform X1 [K04501]
  Ccnd1 (110546940): G1/S-specific cyclin-D1 isoform X2 [K04503]
  Il1b (110551400): interleukin-1 beta [K04519]
  Tgfbr1 (110551136): TGF-beta receptor type-1 isoform X1 [K04674; EC 2.7.11.30]
  Stat3 (110550916): signal transducer and activator of transcription 3 isoform X1 [K04692]
  Pim1 (110546587): serine/threonine-protein kinase pim-1 [K04702; EC 2.7.11.1]
  Rela (110549347): transcription factor p65 isoform X1 [K04735]
  Il6 (110539463): interleukin-6 [K05405]
  Vegfa (110550366): vascular endothelial growth factor A, long form isoform X3 [K05448]
  Vegfd (110539385): vascular endothelial growth factor D isoform X3 [K05449]
  Vegfc (110542126): vascular endothelial growth factor C [K05449]
  Fn1 (110557288): fibronectin isoform X1 [K05717]
  Diaph1 (110557092): protein diaphanous homolog 1 isoform X1 [K05740]
  Plcd3 (110545647): 1-phosphatidylinositol 4,5-bisphosphate phosphodiesterase delta-3 isoform X1 [K05857; EC 3.1.4.11]
  Plcd1 (110555042): 1-phosphatidylinositol 4,5-bisphosphate phosphodiesterase delta-1 isoform X2 [K05857; EC 3.1.4.11]
  Plcd4 (110566641): 1-phosphatidylinositol 4,5-bisphosphate phosphodiesterase delta-4 isoform X1 [K05857; EC 3.1.4.11]
  Plcb2 (110550598): 1-phosphatidylinositol 4,5-bisphosphate phosphodiesterase beta-2 isoform X1 [K05858; EC 3.1.4.11]
  Plcb3 (110551595): 1-phosphatidylinositol 4,5-bisphosphate phosphodiesterase beta-3 [K05858; EC 3.1.4.11]
  Plcb1 (110555720): 1-phosphatidylinositol 4,5-bisphosphate phosphodiesterase beta-1 isoform X1 [K05858; EC 3.1.4.11]
  110563159: 1-phosphatidylinositol 4,5-bisphosphate phosphodiesterase beta-4 isoform X1 [K05858; EC 3.1.4.11]
  Plcg2 (110550263): 1-phosphatidylinositol 4,5-bisphosphate phosphodiesterase gamma-2 [K05859; EC 3.1.4.11]
  Plce1 (110566524): 1-phosphatidylinositol 4,5-bisphosphate phosphodiesterase epsilon-1 [K05860; EC 3.1.4.11]
  Prkcd (110547587): protein kinase C delta type [K06068; EC 2.7.11.13]
  110549915: collagen alpha-1(I) chain-like [K06236]
  Col1a1 (110551201): collagen alpha-1(I) chain [K06236]
  Col1a2 (110556868): collagen alpha-2(I) chain [K06236]
  Col4a5 (110540164): LOW QUALITY PROTEIN: collagen alpha-5(IV) chain [K06237]
  Col4a4 (110547507): collagen alpha-4(IV) chain [K06237]
  Col4a3 (110547508): collagen alpha-3(IV) chain [K06237]
  Col4a2 (110548883): collagen alpha-2(IV) chain [K06237]
  Col4a1 (110548884): collagen alpha-1(IV) chain [K06237]
  Icam1 (110555772): intercellular adhesion molecule 1 isoform X1 [K06490]
  Sele (110549934): E-selectin [K06494]
  Vcam1 (110551868): vascular cell adhesion protein 1 isoform X1 [K06527]
  Cdkn1b (110551008): cyclin-dependent kinase inhibitor 1B [K06624]
  Foxo1 (110549421): forkhead box protein O1 [K07201]
  Kras (110558913): GTPase KRas isoform X1 [K07827]
  110544642: GTPase NRas [K07828]
  Nras (110544765): GTPase NRas [K07828]
  Nox1 (110543697): NADPH oxidase 1 isoform X1 [K08008]
  Egr1 (110558474): LOW QUALITY PROTEIN: early growth response protein 1 [K09203]
  Agt (110555411): angiotensinogen isoform X3 [K09821]
  Stat1 (110552020): signal transducer and activator of transcription 1-alpha/beta isoform X1 [K11220]
  110550874: signal transducer and activator of transcription 5A [K11223]
  110550889: signal transducer and activator of transcription 5B [K11224]
  Nos3 (110562552): nitric oxide synthase 3 isoform X1 [K13242; EC 1.14.13.39]
  Tgfb1 (110561197): transforming growth factor beta-1 proprotein [K13375]
  Tgfb2 (110549244): transforming growth factor beta-2 proprotein isoform X2 [K13376]
  Tgfb3 (110558214): transforming growth factor beta-3 proprotein [K13377]
  110564365: C-C motif chemokine 2 [K14624]
  Edn1 (110544244): endothelin-1 [K16366]
  Vegfb (110551598): vascular endothelial growth factor B isoform X1 [K16858]
  Prkce (110552342): protein kinase C epsilon type isoform X1 [K18050; EC 2.7.11.13]
  Prkcz (110559875): protein kinase C zeta type isoform X3 [K18952; EC 2.7.11.13]
  Prkcb (110559612): protein kinase C beta type isoform X1 [K19662; EC 2.7.11.13]
  Col3a1 (110555037): collagen alpha-1(III) chain [K19720]
  Ager (110565392): advanced glycosylation end product-specific receptor isoform X1 [K19722]
  Cybb (110565013): cytochrome b-245 heavy chain [K21421; EC 1.-.-.-]
  Nox4 (110564767): NADPH oxidase 4 isoform X1 [K21423; EC 1.6.3.-]
  Smad3 (110557887): mothers against decapentaplegic homolog 3 [K23605]
